Organism: Heliophilum fasciatum. Proteins placed by automatic annotation (unreviewed entries).

Member: ferredoxin:protochlorophyllide reductase (ATP-dependent) (EC 1.3.7.7). Genes: bchL (EDD73_10351, A0A4R2RVI9), bchN (EDD73_10350, A0A4R2S7P1)
  chlorophyllide a + oxidized 2[4Fe-4S]-[ferredoxin] + 2 ADP + 2 phosphate = protochlorophyllide a + reduced 2[4Fe-4S]-[ferredoxin] + 2 ATP + 2 H2O [RHEA:28202]

Pathway: bacteriochlorophyll biosynthesis (light-independent) (porphyrin-containing compound metabolism) in Heliophilum fasciatum.
